D-Glutamine and D-glutamate metabolism in Hyperthermus butylicus DSM 5456
Subsystem of KBase model GCF_000015145.1, a genome-scale metabolic model of Hyperthermus butylicus DSM 5456. It holds 3 reactions.
The model file names no subsystems; reactions are grouped by the subsystem or pathway that their identifiers have in BiGG, VMH, KEGG or MetaCyc, so a group may be only a fragment of its pathway.

1. UDP-N-acetylmuramate:L-alanine ligase (ADP-forming) (rxn02286_c0), EC 6.3.2.8
   ATP + L-Alanine + UDP-MurNAc → ADP + Phosphate + H+ + UDP-N-acetylmuramoyl-L-alanine  (cytosol)

2. UDP-N-acetylmuramoyl-L-alanine:D-glutamate ligase(ADP-forming) (rxn02008_c0), EC 6.3.2.9
   ATP + D-Glutamate + UDP-N-acetylmuramoyl-L-alanine → ADP + Phosphate + H+ + UDP-N-acetylmuramoyl-L-alanyl-D-glutamate  (cytosol)

3. glutamate racemase (rxn00193_c0), EC 5.1.1.3
   L-Glutamate → D-Glutamate  (cytosol)